Organism: Oryza sativa Kitaake
Source: MapMan bin assignment (PLAZA 5.0)

Genes assigned to this bin (5):
OsKitaake01g057700, OsKitaake02g141100, OsKitaake03g379300, OsKitaake05g104700, OsKitaake07g061100

MapMan bin: Chromatin organisation > nucleosome remodeling > ISWI chromatin remodeling complexes > ISWI-CDD complex > component DDR
Identifier: 12.4.2.4.1
Parent bin: Chromatin organisation > nucleosome remodeling > ISWI chromatin remodeling complexes > ISWI-CDD complex
